MapMan bin: Protein biosynthesis > translation initiation > Pre-Initiation Complex (PIC) module > eIF3 mRNA-to-PIC binding complex > component eIF3c
Species: Beta vulgaris
Database: MapMan bin assignment (PLAZA 5.0)
Identifier: 17.4.1.3.3
Parent bin: Protein biosynthesis > translation initiation > Pre-Initiation Complex (PIC) module > eIF3 mRNA-to-PIC binding complex

Genes assigned to this bin (1):
- EL10Ac5g12886
